Organism: Rhinopithecus roxellana. Proteins placed by automatic annotation (unreviewed entries).

Sub-pathway: creatine from L-arginine and glycine
Step 1 of 2: glycine amidinotransferase (EC 2.1.4.1). Genes: GATM (A0A2K6PAN3)
  L-arginine + glycine = guanidinoacetate + L-ornithine [RHEA:13201]
  beta-alanine + L-arginine = 3-guanidinopropanoate + L-ornithine [RHEA:75943]
  4-aminobutanoate + L-arginine = 4-guanidinobutanoate + L-ornithine [RHEA:75939]
  taurine + L-arginine = taurocyamine + L-ornithine [RHEA:75947]
Step 2 of 2: guanidinoacetate N-methyltransferase (EC 2.1.1.2). Genes: GAMT (A0A2K6PDE6)
  guanidinoacetate + S-adenosyl-L-methionine = creatine + S-adenosyl-L-homocysteine + H(+) [RHEA:10656]

Pathway: creatine biosynthesis (amine and polyamine biosynthesis) in Rhinopithecus roxellana.
